# Cell cycle organisation > mitosis and meiosis > chromosome segregation > kinetochore proteins > NDC80 outer kinetochore complex > component NDC80

Organism: Coffea canephora
Source: MapMan bin assignment (PLAZA 5.0)

Genes assigned to this bin (1):
- Cc02_g22230

Identifier: 13.3.2.3.2.1
Parent bin: Cell cycle organisation > mitosis and meiosis > chromosome segregation > kinetochore proteins > NDC80 outer kinetochore complex
